Gluconeogenesis in Streptomyces atratus

Class: Carbohydrate biosynthesis. Proteins placed by automatic annotation (unreviewed entries).

Member: phosphoenolpyruvate carboxykinase (GTP) (EC 4.1.1.32). Genes: pckG (SAMN02787144_1002411, A0A1K1WED3)
  oxaloacetate + GTP = phosphoenolpyruvate + GDP + CO2 [RHEA:10388]
Member: fructose-bisphosphatase (EC 3.1.3.11). Genes: SAMN02787144_1002320 (A0A1K1W8Y6)
  beta-D-fructose 1,6-bisphosphate + H2O = beta-D-fructose 6-phosphate + phosphate [RHEA:11064]
Member: pyruvate, water dikinase (EC 2.7.9.2). Genes: SAMN02787144_101038 (A0A1K2C657)
  pyruvate + ATP + H2O = phosphoenolpyruvate + AMP + phosphate + 2 H(+) [RHEA:11364]
Member: glucose-6-phosphate isomerase (EC 5.3.1.9). Genes: pgi (SAMN02787144_1001136, A0A1K1TJL1)
  alpha-D-glucose 6-phosphate = beta-D-fructose 6-phosphate [RHEA:11816]
Member: triose-phosphate isomerase (EC 5.3.1.1). Genes: tpiA (SAMN02787144_1001139, A0A1K1TKW4)
  D-glyceraldehyde 3-phosphate = dihydroxyacetone phosphate [RHEA:18585]
